Organism: Zea mays
Source: MapMan bin assignment (MapMan store resource 537)

Factor (1):
LOC100382441

De novo methylase (2):
LOC100192479 LOC541826

Substrate(DRM2) adaptor of regulatory SCF ubiquitin ligase (1):
- LOC100272966 (F-box/kelch-repeat protein At5g42350)

Ribonuclease (1):
LOC100272891

SiRNA-integrating factor (4):
- LOC100383316 (argonaute104)
- LOC100382704 (uncharacterized LOC100382704)
- LOC100217027 (uncharacterized LOC100217027)
- LOC100381552 (putative argonaute family protein)

Accessory complex (4):
- LOC100276351 (uncharacterized LOC100276351)
- LOC100277391 (Protein CHROMATIN REMODELING 35)
- LOC103641317 (protein CHROMATIN REMODELING 35)
- Zm00001d039274

Non-canonical (7):
- LOC100194316 (Zinc finger CCCH domain-containing protein 19)
- LOC100383767 (uncharacterized LOC100383767)
- LOC103626106 (zinc finger CCCH domain-containing protein 44)
- LOC103636656 (zinc finger CCCH domain-containing protein 19)
- LOC103639609 (uncharacterized LOC103639609)
- LOC103642054 (protein argonaute 2)
- LOC103643376 (zinc finger CCCH domain-containing protein 44)

Downstream SUVH-DNAJ reader complex (5):
LOC542085, LOC541980, LOC100280164, LOC542102, LOC103650383

Auxiliary factor (11):
- LOC100217197 (uncharacterized LOC100217197)
- LOC103638395 (Protein MICRORCHIDIA 6)
- LOC100304405 (uncharacterized LOC100304405)
- LOC103651618 (protein MICRORCHIDIA 6)
- Zm00001d053269
- Zm00001d021798
- Zm00001d016297
- LOC103638793 (MORC family CW-type zinc finger protein 3)
- LOC100216876 (uncharacterized LOC100216876)
- LOC103651104 (protein MICRORCHIDIA 6)
- LOC103636574 (protein MICRORCHIDIA 6)

Regulatory protein (7):
LOC103634825, LOC100382110, LOC103649779, LOC100383007, LOC109941554, LOC100279850, LOC103643660

Polymerase-V auxiliary factor (2):
- LOC103635834 (Protein RNA-directed DNA methylation 3)
- LOC103631592 (protein RNA-directed DNA methylation 3)

Polymerase-IV/V auxiliary factor (1):
- LOC100193832 (uncharacterized LOC100193832)

Polymerase-IV-positioning factor (4):
LOC100279552, LOC100273133, LOC103638385, LOC100192562

Endoribonuclease (2):
LOC100279204, LOC103643440

SsRNA polymerase (1):
- LOC100502460 (RNA-dependent DNA polymerase)

RDR2-polymerase accessory protein (1):
LOC103633601

MapMan bin: Chromatin organisation > DNA methylation > RNA-directed DNA methylation (RdDM) pathway
Identifier: 12.5.1
Parent bin: Chromatin organisation > DNA methylation
Child terms with annotated genes: Chromatin organisation > DNA methylation > RNA-directed DNA methylation (RdDM) pathway > methyl-DNA-binding factor (SUVH2/9) (1); Chromatin organisation > DNA methylation > RNA-directed DNA methylation (RdDM) pathway > de novo DNA methylase (DRM) (2); Chromatin organisation > DNA methylation > RNA-directed DNA methylation (RdDM) pathway > substrate(DRM2) adaptor of regulatory SCF ubiquitin ligase (CFK1) (1); Chromatin organisation > DNA methylation > RNA-directed DNA methylation (RdDM) pathway > ribonuclease (RTL2) (1); Chromatin organisation > DNA methylation > RNA-directed DNA methylation (RdDM) pathway > siRNA-integrating factor (AGO) (4); Chromatin organisation > DNA methylation > RNA-directed DNA methylation (RdDM) pathway > DNA methylation accessory complex (DDR) (4); Chromatin organisation > DNA methylation > RNA-directed DNA methylation (RdDM) pathway > non-canonical RdDM pathway (7); Chromatin organisation > DNA methylation > RNA-directed DNA methylation (RdDM) pathway > downstream SUVH-DNAJ methylation reader complex (5); Chromatin organisation > DNA methylation > RNA-directed DNA methylation (RdDM) pathway > auxiliary factor (MORC) (11); Chromatin organisation > DNA methylation > RNA-directed DNA methylation (RdDM) pathway > regulatory protein (IDN/IDP) (7); Chromatin organisation > DNA methylation > RNA-directed DNA methylation (RdDM) pathway > RNA polymerase-V auxiliary factor (KTF1/SPT5L) (2); Chromatin organisation > DNA methylation > RNA-directed DNA methylation (RdDM) pathway > RNA polymerase-IV/V auxiliary factor (RDM4) (1); Chromatin organisation > DNA methylation > RNA-directed DNA methylation (RdDM) pathway > RNA polymerase-IV-positioning factor (SHH) (4); Chromatin organisation > DNA methylation > RNA-directed DNA methylation (RdDM) pathway > endoribonuclease (DCL3) (2); Chromatin organisation > DNA methylation > RNA-directed DNA methylation (RdDM) pathway > ssRNA polymerase (RDR2) (1); Chromatin organisation > DNA methylation > RNA-directed DNA methylation (RdDM) pathway > RDR2-polymerase accessory protein (CLSY1/2) (1)
